MapMan bin: 5 > 2 > 1 > 3
Species: Solanum tuberosum
Database: MapMan bin assignment (Mercator4 v7, UniTato)
Identifier: 5.2.1.3
Parent bin: Lipid metabolism > glycerolipid metabolism > phosphatidate homeostasis
Child terms with annotated genes: 5 > 2 > 1 > 3 > 1 (1)

5 > 2 > 1 > 3 > 1 (1):
- Soltu.DM.07G022050
